# Caffeine metabolism - Symphalangus syndactylus (siamang)
KEGG pathway ssyn00232
Organism: Symphalangus syndactylus (siamang) (Eukaryotes > Animals > Mammals > Primates)
Derived from the reference map by orthology, which does not show that the pathway is active here.
Class: Metabolism > Biosynthesis of other secondary metabolites

[Reactions]
  Caffeine => 1,7-Dimethylxanthine. Caffeine + NADPH + Oxygen + H+ <=> 1,7-Dimethylxanthine + NADP+ + Formaldehyde + H2O (R07939, EC 1.14.14.1). Catalysed by cytochrome P450 family 1 subfamily A2: CYP1A2 (129482258).
  1-Methylxanthine => 1-Methyluric acid. 1-Methylxanthine + H2O + Oxygen <=> 1-Methyluric acid + Hydrogen peroxide (R07942, EC 1.17.3.2). Catalysed by xanthine dehydrogenase/oxidase: XDH (129467547).
  1,7-Dimethylxanthine <=> 5-Acetylamino-6-formylamino-3-methyluracil (R07940, EC 2.3.1.5). Catalysed by arylamine N-acetyltransferase: NAT1 (129486608), NAT2 (129491107).
  1,7-Dimethylxanthine <=> 1-Methylxanthine (R07943, EC 1.14.14.1). Catalysed by cytochrome P450 family 1 subfamily A2: CYP1A2.
  1,7-Dimethylxanthine <=> 1,7-Dimethyluric acid (R07945, EC 1.14.14.1). Catalysed by cytochrome P450 family 1 subfamily A2: CYP1A2.
  1,7-Dimethylxanthine => 1,7-Dimethyluric acid. 1,7-Dimethylxanthine + Oxygen + H2O <=> 1,7-Dimethyluric acid + Hydrogen peroxide (R07977, EC 1.17.3.2). Catalysed by xanthine dehydrogenase/oxidase: XDH.
  Theobromine => 3,7-Dimethyluric acid. Theobromine + H2O + Oxygen <=> 3,7-Dimethyluric acid + Hydrogen peroxide (R07978, EC 1.17.3.2). Catalysed by xanthine dehydrogenase/oxidase: XDH.
  7-Methylxanthine => 7-Methyluric acid. 7-Methylxanthine + Oxygen + H2O <=> 7-Methyluric acid + Hydrogen peroxide (R07979, EC 1.17.3.2). Catalysed by xanthine dehydrogenase/oxidase: XDH.
